Organism: Leptospira ryugenii. Proteins placed by automatic annotation (unreviewed entries).

Sub-pathway: hydrogen sulfide from sulfite (NADPH route)
Step 1 of 1: assimilatory sulfite reductase (NADPH) (EC 1.8.1.2). Genes: cysI (LPTSP4_01180, A0A2P2DVD1)
  hydrogen sulfide + 3 NADP(+) + 3 H2O = sulfite + 3 NADPH + 4 H(+) [RHEA:13801]

Pathway: hydrogen sulfide biosynthesis (sulfur metabolism) in Leptospira ryugenii.
